Pyrimidine degradation in Kushneria marisflavi SW32

Genome GCF_002157205.1 (Gammaproteobacteria); 7 of 7 orthologous groups present.

- SsuD, Pyrimidine monooxygenase RutA (COG2141; EC 1.14.99.46): B9H00_RS11770 (WP_086900802.1, 333 aa)
  (1) uracil + FMNH2 + NADH + O2 = (Z)-3-ureidoacrylate + FMN + NAD(+) + H2O + H(+). (2) thymine + FMNH2 + NADH + O2 = (Z)-2-methylureidoacrylate + FMN + NAD(+) + H2O + H(+)
- PncA, Ureidoacrylate amidohydrolase (COG1335; EC 3.5.1.110): B9H00_RS04950 (WP_086901711.1, 221 aa)
  (1) (Z)-3-ureidoacrylate + H2O + H(+) = (Z)-3-aminoacrylate + NH4(+) + CO2. (2) (Z)-2-methylureidoacrylate + H2O + H(+) = (Z)-2-methylaminoacrylate + NH4(+) + CO2
- RidA, Enamine deaminase RidA (COG0251; EC 3.5.99.10): B9H00_RS07870 (WP_086900195.1, 131 aa), B9H00_RS08995 (WP_086621249.1, 129 aa), B9H00_RS09290 (WP_086900410.1, 129 aa)
  (1) 2-iminobutanoate + H2O = 2-oxobutanoate + NH4(+). (2) 2-iminopropanoate + H2O = pyruvate + NH4(+)
- NfnB, Malonic semialdehyde reductase (COG0778; EC 1.1.1.298): B9H00_RS00535 (WP_086899008.1, 214 aa), B9H00_RS08600 (WP_086900315.1, 211 aa), B9H00_RS14520 (WP_086901255.1, 186 aa)
  3-hydroxypropanoate + NADP(+) = 3-oxopropanoate + NADPH + H(+)
- YdfG, 3-hydroxy acid dehydrogenase (COG4221; 1.1.1.298;EC 1.1.1.381): B9H00_RS03625 (WP_086899517.1, 243 aa), B9H00_RS06050 (WP_086899894.1, 237 aa), B9H00_RS06275 (WP_086899933.1, 253 aa), B9H00_RS15210 (WP_086901362.1, 232 aa)
  3-hydroxypropanoate + NADP(+) = 3-oxopropanoate + NADPH + H(+); L-allo-threonine + NADP(+) = aminoacetone + CO2 + NADPH
- RutF, NADH-flavin reductase (COG1853; EC 1.5.1.42): B9H00_RS09680 (WP_086900480.1, 210 aa)
  FMNH2 + NAD(+) = FMN + NADH + 2 H(+)
- UraA, Xanthine/uracil permease (COG2233): B9H00_RS12760 (WP_086900958.1, 437 aa), B9H00_RS16505 (WP_086901578.1, 459 aa)
